One subsystem of EMBL GEMs Proteiniborus ethanoligenes DSM 21650, a genome-scale metabolic model of Proteiniborus ethanoligenes DSM 21650: 3 reactions and 4 genes.
The model file names no subsystems; reactions are grouped by the subsystem or pathway that their identifiers have in BiGG, VMH, KEGG or MetaCyc, so a group may be only a fragment of its pathway.

1. Alcohol dehydrogenase  glycerol  NADP, EC 1.1.1.72
   D-Glyceraldehyde + H+ + NADPH -> Glycerol + NADP+  (cytosol)
   Genes: WP_091727898.1 or WP_091731256.1

2. Dihydroxyacetone kinase, EC 2.7.1.29
   ATP + Dihydroxyacetone -> ADP + Dihydroxyacetone phosphate + H+  (cytosol)
   Genes: WP_091731731.1

3. D-Glyceraldehyde dehydrogenase, EC 1.2.1.3
   D-Glyceraldehyde + H2O + NAD+ -> (R)-Glycerate + 2 H+ + NADH  (cytosol)
   Genes: WP_091733149.1

Subsystem: Glycerolipid metabolism